Solute transport > carrier-mediated transport > OPT family
Capsicum annuum, MapMan bin assignment (PLAZA 5.0)

Identifier: 24.2.10
Parent bin: Solute transport > carrier-mediated transport
Child terms with annotated genes: Solute transport > carrier-mediated transport > OPT family > iron chelator transporter (YSL) (7); Solute transport > carrier-mediated transport > OPT family > oligopeptide transporter (OPT) (15)

Solute transport > carrier-mediated transport > OPT family > iron chelator transporter (YSL) (7):
CAN.G801.7, CAN.G481.65, CAN.G809.77, CAN.G157.18, CAN.G473.121, CAN.G567.84, CAN.G1392.2

Solute transport > carrier-mediated transport > OPT family > oligopeptide transporter (OPT) (15):
CAN.G1008.5, CAN.G1104.16, CAN.G1156.13, CAN.G1274.16, CAN.G1817.2, CAN.G1986.2, CAN.G354.43, CAN.G481.52, CAN.G504.40, CAN.G567.76, CAN.G567.77, CAN.G723.12, CAN.G723.14, CAN.G723.15, CAN.G723.17
